Endocytosis - Taeniopygia guttata (zebra finch)
KEGG pathway tgu04144
Organism: Taeniopygia guttata (zebra finch) (Eukaryotes > Animals > Birds > Passeriformes)
Projected from a reference pathway through KEGG orthologs, so not all of it need apply to this organism.
Class: Cellular Processes > Transport and catabolism

Endocytosis is a mechanism for cells to remove ligands, nutrients, and plasma membrane (PM) proteins, and lipids from the cell surface, bringing them into the cell interior. Transmembrane proteins entering through clathrin-dependent endocytosis (CDE) have sequences in their cytoplasmic domains that bind to the APs (adaptor-related protein complexes) and enable their rapid removal from the PM. In addition to APs and clathrin, there are numerous accessory proteins including dynamin. Depending on the various proteins that enter the endosome membrane, these cargoes are sorted to distinct destinations. Some cargoes, such as nutrient receptors, are recycled back to the PM. Ubiquitylated membrane proteins, such as activated growth-factor receptors, are sorted into intraluminal vesicles and eventually end up in the lysosome lumen via multivesicular endosomes (MVEs). There are distinct mechanisms of clathrin-independent endocytosis (CIE) depending upon the cargo and the cell type.

[Interactions and regulation (reference wiring, genes placed by orthology)]
TGFBR1/TGFBR2/TGFBR2L phosphorylates SMAD2/116806871 [SMAD2].
The complex of SH3KBP1 + SH3GL2 group (SH3GL2, SH3GL3, SH3GL1, SH3GLB1, SH3GLB2) + CBL/CBLB binds EGFR group (EGFR, PDGFRA, FGFR2, FGFR3, FGFR4, IGF1R).
The complex of EPN3/EPN2 + EPS15L1/EPS15 binds EGFR group.
CBL group (CBL, CBLB, NEDD4, MDM2, TRAF6, RNF41, ITCH, SMURF1, SMURF2, WWP1, 100217943 [NEDD4L], 116806603 [NEDD4L]) ubiquitinates EGFR group.
The complex of LDLRAP1/100231911 [LDLRAP1] + DAB2 binds LDLR.
The complex of GRK7 group (GRK7, GRK3, GRK2, GRK5, GRK6, GRK4) + ARRB1 phosphorylates CCR5 group (CCR5, CXCR4, 100218724 [CCR5], 101233427 [CXCR2]).
RHOA binds IL2RA/IL2RB/IL2RG.
SRC phosphorylates CAV1/CAV2/CAV3.
RAB11FIP2/RAB11FIP1/RAB11FIP5 binds RAB11A/RAB11B/100231666 [RAB11A].
EHD3 binds RBSN.
RBSN binds RAB4A.
RAB4A binds RUFY1/RUFY2.
VPS45 binds RBSN.
CHMP5 binds VPS4B/VPS4A.
VPS4B/VPS4A binds VTA1.
CHMP7 binds CHMP4B/CHMP4C.
CHMP4B/CHMP4C binds PDCD6IP.
CHMP1B/CHMP1A binds the complex of VPS4B/VPS4A + VTA1 and CHMP2A/CHMP2B.
HGS binds STAM2/STAM.
MVB12B binds PDCD6IP.

[Genes]
PIP5K1C (100221379): phosphatidylinositol 4-phosphate 5-kinase type-1 gamma isoform X1 [K00889; EC 2.7.1.68]
100229769: putative PIP5K1A and PSMD4-like protein [K00889; EC 2.7.1.68]
PIP5K1B (100232143): phosphatidylinositol 4-phosphate 5-kinase type-1 beta isoform X1 [K00889; EC 2.7.1.68]
GRK7 (100228229): rhodopsin kinase [K00909; EC 2.7.11.14]
GRK3 (100217970): beta-adrenergic receptor kinase 2 isoform X1 [K00910; EC 2.7.11.15]
GRK2 (100227701): beta-adrenergic receptor kinase 1 isoform X1 [K00910; EC 2.7.11.15]
PLD1 (100224050): phospholipase D1 isoform X1 [K01115; EC 3.1.4.4]
DNM3 (100221801): dynamin-3 isoform X1 [K01528; EC 3.6.5.5]
DNM1 (100222436): dynamin-1 isoform X1 [K01528; EC 3.6.5.5]
HRAS (100190361): GTPase HRas [K02833]
TRAF6 (100229606): TNF receptor-associated factor 6 [K03175; EC 2.3.2.27]
HSPA8 (100228250): heat shock cognate 71 kDa protein [K03283]
100218724: C-C chemokine receptor type 1 [K04180]
CCR5 (100219731): C-C chemokine receptor type 5 [K04180]
CXCR4 (100229955): C-X-C chemokine receptor type 4 [K04189]
PARD3 (100217481): partitioning defective 3 homolog isoform X1 [K04237]
EGFR (100221035): epidermal growth factor receptor isoform X1 [K04361; EC 2.7.10.1]
PDGFRA (100218386): platelet-derived growth factor receptor alpha [K04363; EC 2.7.10.1]
TGFBR2 (100220619): TGF-beta receptor type-2 [K04388; EC 2.7.11.30]
TGFBR2L (100224677): TGF-beta receptor type-2 [K04388; EC 2.7.11.30]
CDC42 (100227983): cell division control protein 42 homolog isoform X1 [K04393]
ARRB1 (100227693): beta-arrestin-1 isoform X1 [K04439]
SMAD2 (100225108): mothers against decapentaplegic homolog 2 [K04500]
116806871: mothers against decapentaplegic homolog 2 [K04500]
RHOA (100190386): transforming protein RhoA [K04513]
CLTA (100190164): clathrin light chain A [K04644]
CLTB (100218543): clathrin light chain B isoform X1 [K04645]
CLTC (100228172): clathrin heavy chain 1 isoform X1 [K04646]
CLTCL1 (100228504): clathrin heavy chain 2 isoform X4 [K04646]
TGFBR1 (100230911): TGF-beta receptor type-1 [K04674; EC 2.7.11.30]
SMURF1 (100220332): E3 ubiquitin-protein ligase SMURF1 isoform X4 [K04678; EC 2.3.2.26]
SMURF2 (100230714): E3 ubiquitin-protein ligase SMURF2 [K04678; EC 2.3.2.26]
ZFYVE16 (100221821): zinc finger FYVE domain-containing protein 16 isoform X1 [K04679]
ZFYVE9 (100231800): zinc finger FYVE domain-containing protein 9 [K04679]
STAM2 (100222318): signal transducing adapter molecule 2 isoform X1 [K04705]
STAM (100229539): signal transducing adapter molecule 1 [K04705]
CBL (100227293): E3 ubiquitin-protein ligase CBL [K04707; EC 2.3.2.27]
101233427: C-X-C chemokine receptor type 2 [K05050]
IL2RA (100222957): interleukin-2 receptor subunit alpha-like [K05068]
IL2RB (101232975): interleukin-2 receptor subunit beta isoform X1 [K05069]
IL2RG (100226174): cytokine receptor common subunit gamma [K05070]
IGF1R (100227374): insulin-like growth factor 1 receptor isoform X1 [K05087; EC 2.7.10.1]
FGFR2 (100223379): fibroblast growth factor receptor 2 isoform X4 [K05093; EC 2.7.10.1]
FGFR3 (100218924): fibroblast growth factor receptor 3 isoform X2 [K05094; EC 2.7.10.1]
FGFR4 (100226243): fibroblast growth factor receptor 4 isoform X2 [K05095; EC 2.7.10.1]
ITCH (100232505): E3 ubiquitin-protein ligase Itchy homolog [K05632; EC 2.3.2.26]
WWP1 (100219204): NEDD4-like E3 ubiquitin-protein ligase WWP1 isoform X1 [K05633; EC 2.3.2.26]
SRC (100227812): proto-oncogene tyrosine-protein kinase Src isoform X1 [K05704; EC 2.7.10.2]
GIT1 (100220452): ARF GTPase-activating protein GIT1 isoform X1 [K05737]
ARPC5 (100226729): actin-related protein 2/3 complex subunit 5 [K05754]
ARPC5L (101233848): actin-related protein 2/3 complex subunit 5-like protein [K05754]
ARPC4 (100190205): actin-related protein 2/3 complex subunit 4 [K05755]
ARPC3 (100190238): actin-related protein 2/3 complex subunit 3 [K05756]
ARPC1A (100218385): actin-related protein 2/3 complex subunit 1A [K05757]
ARPC1B (115497178): actin-related protein 2/3 complex subunit 1B [K05757]
ARPC2 (100190509): actin-related protein 2/3 complex subunit 2 [K05758]
PRKCI (100227906): atypical protein kinase C iota type [K06069; EC 2.7.11.13]
PARD6B (100221634): partitioning defective protein 6 [K06093]
PARD6A (100225084): partitioning defective protein 6 [K06093]
PARD6G (100226324): partitioning defective protein 6 [K06093]
CAV1 (100220361): caveolin-1 [K06278]
TFRC (100219280): transferrin receptor protein 1 isoform X1 [K06503]
IGF2R (100232425): cation-independent mannose-6-phosphate receptor isoform X1 [K06564]
MDM2 (100228592): E3 ubiquitin-protein ligase Mdm2 [K06643; EC 2.3.2.27]
100231469: class I histocompatibility antigen, F10 alpha chain isoform X3 [K06751]
RAB35 (100230414): ras-related protein Rab-35 [K07876]
RAB4A (100223207): ras-related protein Rab-4A isoform X1 [K07879]
RAB5A (100230163): ras-related protein Rab-5A [K07887]
RAB5B (115491460): ras-related protein Rab-5B [K07888]
RAB5C (100190713): ras-related protein Rab-5C [K07889]
RAB31 (100228802): ras-related protein Rab-31 [K07891]
RAB22A (100230556): ras-related protein Rab-22A [K07891]
RAB7A (100231734): ras-related protein Rab-7a [K07897; EC 3.6.5.2]
RAB8A (100218529): ras-related protein Rab-8A [K07901]
101234096: ras-related protein Rab-10 isoform X1 [K07903]
100231666: ras-related protein Rab-11A [K07904]
RAB11A (100232170): ras-related protein Rab-11A [K07904]
RAB11B (100220367): ras-related protein Rab-11B [K07905]
ARF1 (100221732): ADP-ribosylation factor 1 [K07937]
ARF3 (100223626): ADP-ribosylation factor 3 isoform X1 [K07938]
ARF4 (100227882): ADP-ribosylation factor 4 isoform X1 [K07939]
ARF6 (100220009): ADP-ribosylation factor 6 [K07941]
GRK5 (100227306): G protein-coupled receptor kinase [K08291; EC 2.7.11.16]
GRK6 (100229994): G protein-coupled receptor kinase [K08291; EC 2.7.11.16]
GRK4 (100232432): G protein-coupled receptor kinase [K08291; EC 2.7.11.16]
DNAJC6 (100232808): putative tyrosine-protein phosphatase auxilin [K09526]
CAPZA1 (100224610): F-actin-capping protein subunit alpha-1 [K10364]
CAPZA2 (100230823): F-actin-capping protein subunit alpha-2 [K10364]
CAPZA3 (105758611): LOW QUALITY PROTEIN: uncharacterized protein LOC105758611 [K10364]
CAPZB (100190512): F-actin-capping protein subunit beta [K10365]
KIF5C (100218538): kinesin heavy chain [K10396; EC 5.6.1.3]
KIF5B (100228114): kinesin-1 heavy chain isoform X1 [K10396; EC 5.6.1.3]
NEDD4 (100223530): E3 ubiquitin-protein ligase NEDD4 isoform X1 [K10591; EC 2.3.2.26]
SH3GL2 (100217727): endophilin-A1 [K11247]
SH3GL3 (100218776): endophilin-A3 isoform X1 [K11247]
SH3GL1 (100227168): endophilin-A2 isoform X2 [K11247]
SH3GLB1 (100227417): endophilin-B1 isoform X4 [K11248]
AP2A2 (100226725): AP-2 complex subunit alpha-2 isoform X1 [K11824]
AP2B1 (100229073): AP-2 complex subunit beta isoform X1 [K11825]
AP2S1 (115492868): AP-2 complex subunit sigma isoform X1 [K11827]
USP8 (100222557): ubiquitin carboxyl-terminal hydrolase 8 isoform X4 [K11839; EC 3.4.19.12]
STAMBP (115498142): STAM-binding protein isoform X1 [K11866; EC 3.4.19.12]
RNF41 (115491495): E3 ubiquitin-protein ligase NRDP1 isoform X1 [K11981; EC 2.3.2.27]
HGS (100230661): hepatocyte growth factor-regulated tyrosine kinase substrate isoform X1 [K12182]
TSG101 (100220985): tumor susceptibility gene 101 protein isoform X1 [K12183]
VPS37C (100219087): vacuolar protein sorting-associated protein 37C [K12185]
VPS37B (100226693): vacuolar protein sorting-associated protein 37B [K12185]
VPS37A (100231817): vacuolar protein sorting-associated protein 37A [K12185]
VPS37D (115497725): vacuolar protein sorting-associated protein 37D isoform X1 [K12185]
MVB12B (100222064): multivesicular body subunit 12B isoform X6 [K12186]
SNF8 (115490663): vacuolar-sorting protein SNF8 isoform X1 [K12188]
VPS25 (101233791): vacuolar protein-sorting-associated protein 25 [K12189]
VPS36 (100224399): vacuolar protein-sorting-associated protein 36 [K12190]
CHMP2A (100217861): charged multivesicular body protein 2a [K12191]
CHMP2B (100224229): charged multivesicular body protein 2b [K12192]
100190340: putative vacuolar protein sorting 24 isoform 1 variant 1 [K12193]
CHMP4B (100219096): charged multivesicular body protein 4b [K12194]
CHMP6 (100218222): charged multivesicular body protein 6 [K12195]
VPS4B (100221971): vacuolar protein sorting-associated protein 4B isoform X1 [K12196]
VPS4A (100226302): vacuolar protein sorting-associated protein 4A [K12196]
CHMP1B (100218471): charged multivesicular body protein 1b [K12197]
CHMP1A (100227640): charged multivesicular body protein 1a [K12197]
CHMP5 (100190437): charged multivesicular body protein 5 [K12198]
VTA1 (100229902): vacuolar protein sorting-associated protein VTA1 homolog isoform X2 [K12199]
PDCD6IP (100220086): programmed cell death 6-interacting protein isoform X1 [K12200]
SH3KBP1 (100225064): SH3 domain-containing kinase-binding protein 1 isoform X1 [K12470]
EPN3 (100220781): epsin-3 isoform X2 [K12471]
EPN2 (100229921): epsin-2 isoform X1 [K12471]
EPS15L1 (100217578): epidermal growth factor receptor substrate 15-like 1 isoform X3 [K12472]
EPS15 (100226046): epidermal growth factor receptor substrate 15 isoform X7 [K12472]
LDLR (115491721): low-density lipoprotein receptor [K12473]
LDLRAP1 (100218971): low density lipoprotein receptor adapter protein 1 [K12474]
100231911: carboxyl-terminal PDZ ligand of neuronal nitric oxide synthase protein [K12474]
DAB2 (100217544): disabled homolog 2 isoform X1 [K12475]
EHD3 (100229681): EH domain-containing protein 3 [K12476]
EHD4 (100223908): EH domain-containing protein 4 [K12477]
EEA1 (100226301): early endosome antigen 1 isoform X1 [K12478]
VPS45 (100218243): vacuolar protein sorting-associated protein 45 [K12479]
RABEP1 (100230982): rab GTPase-binding effector protein 1 isoform X1 [K12480]
RBSN (100224260): rabenosyn-5 [K12481]
RUFY1 (100229989): RUN and FYVE domain-containing protein 1 isoform X1 [K12482]
RUFY2 (100230200): RUN and FYVE domain-containing protein 2 isoform X1 [K12482]
RAB11FIP2 (100220489): rab11 family-interacting protein 2 [K12484]
RAB11FIP1 (100224111): rab11 family-interacting protein 1 isoform X1 [K12484]
RAB11FIP5 (115494776): rab11 family-interacting protein 5 isoform X1 [K12484]
RAB11FIP4 (100222665): rab11 family-interacting protein 4 isoform X1 [K12485]
RAB11FIP3 (100226468): rab11 family-interacting protein 3 isoform X1 [K12485]
SMAP1 (100227834): stromal membrane-associated protein 1 [K12486]
SMAP2 (100230158): stromal membrane-associated protein 2 [K12486]
GIT2 (100226628): ARF GTPase-activating protein GIT2 isoform X3 [K12487]
ASAP3 (100220904): arf-GAP with SH3 domain, ANK repeat and PH domain-containing protein 3 [K12488]
ASAP2 (100224030): arf-GAP with SH3 domain, ANK repeat and PH domain-containing protein 2 isoform X4 [K12488]
ASAP1 (100229404): arf-GAP with SH3 domain, ANK repeat and PH domain-containing protein 1 isoform X1 [K12488]
ACAP2 (100224072): arf-GAP with coiled-coil, ANK repeat and PH domain-containing protein 2 isoform X7 [K12489]
ACAP3 (100232185): arf-GAP with coiled-coil, ANK repeat and PH domain-containing protein 3 isoform X1 [K12489]
ACAP1 (115492620): arf-GAP with coiled-coil, ANK repeat and PH domain-containing protein 1 [K12489]
ARAP3 (100220646): arf-GAP with Rho-GAP domain, ANK repeat and PH domain-containing protein 3 isoform X1 [K12490]
AGAP3 (100217852): arf-GAP with GTPase, ANK repeat and PH domain-containing protein 3 isoform X1 [K12491]
AGAP1 (100223100): arf-GAP with GTPase, ANK repeat and PH domain-containing protein 1 isoform X1 [K12491]
ARFGAP1 (100225747): ADP-ribosylation factor GTPase-activating protein 1 isoform X7 [K12492]
ARFGAP3 (100225963): ADP-ribosylation factor GTPase-activating protein 3 isoform X1 [K12493]
ARFGAP2 (100231525): ADP-ribosylation factor GTPase-activating protein 2 isoform X2 [K12493]
PSD3 (100220878): PH and SEC7 domain-containing protein 3 isoform X1 [K12494]
PSD2 (100224817): PH and SEC7 domain-containing protein 2 isoform X2 [K12494]
PSD (100230809): PH and SEC7 domain-containing protein 1 [K12494]
115498090: PH and SEC7 domain-containing protein 4-like [K12494]
IQSEC1 (100218206): IQ motif and SEC7 domain-containing protein 1 isoform X3 [K12495]
IQSEC3 (100231652): IQ motif and SEC7 domain-containing protein 3 isoform X2 [K12495]
BIN1 (100219782): myc box-dependent-interacting protein 1 isoform X1 [K12562]
AMPH (100228670): amphiphysin isoform X3 [K12562]
CAV2 (101234223): caveolin-2 [K12958]
CAV3 (100230016): caveolin-3 [K12959]
100217943: E3 ubiquitin-protein ligase NEDD4-like isoform X1 [K13305; EC 2.3.2.26]
116806603: E3 ubiquitin-protein ligase NEDD4-like isoform X1 [K13305; EC 2.3.2.26]
FOLR3 (100220024): folate receptor gamma [K13649]
100225066: riboflavin-binding protein [K13649]
FOLR1 (100227500): folate receptor gamma [K13649]
CHMP7 (100228590): charged multivesicular body protein 7 isoform X2 [K15053]
ACTR2 (100231910): actin-related protein 2 isoform X1 [K17260]
AGAP2 (105759830): arf-GAP with GTPase, ANK repeat and PH domain-containing protein 2 isoform X4 [K17848]
SNX2 (100219194): sorting nexin-2 isoform X1 [K17917]
SNX1 (100223522): sorting nexin-1 [K17917]
SNX3 (100190085): sorting nexin-3 [K17918]
SNX12 (105759174): sorting nexin-12 isoform X8 [K17918]
SNX4 (100221641): sorting nexin-4 [K17919]
SNX5 (100223918): sorting nexin-5 [K17920]
SNX6 (100227807): sorting nexin-6 isoform X1 [K17920]
ARAP1 (100219045): arf-GAP with Rho-GAP domain, ANK repeat and PH domain-containing protein 1 isoform X1 [K18439]
ARAP2 (100220899): arf-GAP with Rho-GAP domain, ANK repeat and PH domain-containing protein 2 isoform X1 [K18440]
CYTH4 (100217633): cytohesin-4 isoform X3 [K18441]
CYTH3 (100225067): cytohesin-3 isoform X2 [K18441]
CYTH1 (100231750): cytohesin-1 isoform X2 [K18441]
ARFGEF1 (100218245): brefeldin A-inhibited guanine nucleotide-exchange protein 1 [K18442]
ARFGEF2 (100223581): brefeldin A-inhibited guanine nucleotide-exchange protein 2 isoform X1 [K18442]
GBF1 (100227027): Golgi-specific brefeldin A-resistance guanine nucleotide exchange factor 1 isoform X4 [K18443]
WASHC1 (100221166): WASH complex subunit 1 isoform X2 [K18461]
WASHC2C (100223253): WASH complex subunit 2A isoform X1 [K18462]
WASHC3 (100217627): WASH complex subunit 3 isoform X2 [K18463]
WASHC5 (100222726): WASH complex subunit 5 [K18464]
WASHC4 (100223462): WASH complex subunit 4 isoform X1 [K18465]
VPS26A (100190215): vacuolar protein sorting-associated protein 26A [K18466]
VPS26B (100232045): vacuolar protein sorting-associated protein 26B [K18466]
VPS29 (100190734): vacuolar protein sorting-associated protein 29 [K18467]
VPS35 (100229514): vacuolar protein sorting-associated protein 35 [K18468]
ACTR3 (100217532): actin-related protein 3 [K18584]
ACTR3B (100228173): actin-related protein 3B isoform X2 [K18584]
PRKCZ (100224539): atypical protein kinase C zeta type [K18952; EC 2.7.11.13]
SPART (100226258): spartin [K19366]
SPG21 (101233395): maspardin [K19367]
ZFYVE27 (100218011): protrudin [K19368]
WIPF1 (100228491): WAS/WASL-interacting protein family member 1 [K19475]
WIPF2 (100230336): WAS/WASL-interacting protein family member 2 [K19475]
WIPF3 (105758990): WAS/WASL-interacting protein family member 3 isoform X1 [K19475]
IST1 (100223730): vacuolar protein sorting-associated protein IST1 [K19476]
SH3GLB2 (100227245): endophilin-B2 isoform X1 [K21269]
CBLB (100226776): E3 ubiquitin-protein ligase CBL-B isoform X1 [K22517; EC 2.3.2.27]
DNM2 (100219487): dynamin-2 isoform X1 [K23484; EC 3.6.5.5]
WASL (100228869): neural Wiskott-Aldrich syndrome protein [K23612]
CHMP4C (100218216): charged multivesicular body protein 4c [K24782]
